Organism: Cuculus canorus. Proteins placed by automatic annotation (unreviewed entries).

Member: tRNA carboxymethyluridine synthase (EC 2.3.1.311). Genes: N303_10173 (A0A091GAI1)
  uridine(34) in tRNA + acetyl-CoA + S-adenosyl-L-methionine + H2O = 5-(carboxymethyl)uridine(34) in tRNA + 5'-deoxyadenosine + L-methionine + CoA + 2 H(+) [RHEA:61020]
Other members. Genes: N303_08313 (A0A091G3C0), N303_02473 (A0A091G786), N303_10733 (A0A091G795), N303_13471 (A0A091GAD5), N303_06083 (A0A091GJ73)

Pathway: 5-methoxycarbonylmethyl-2-thiouridine-tRNA biosynthesis (trna modification) in Cuculus canorus.
